Nitrogen metabolism in Aeromonas jandaei Riv2
Subsystem of AGORA2 Aeromonas jandaei Riv2, a genome-scale metabolic model of Aeromonas jandaei Riv2, version 2.01. It holds 3 reactions and 2 genes.

1. nitric oxide dioxygenase (NODOx), EC 1.14.12.17
   NADH + 2 Nitric oxide + 2 O2 -> H+ + NAD+ + 2 Nitrate  (cytosol)
   Genes: g.239699.CDS.1779

2. nitrate reductase NADPH (NTRARy), EC 1.7.1.3
   H+ + NADPH + Nitrate -> H2O + NADP+ + Nitrite  (cytosol)
   Genes: g.239699.CDS.2371

3. nitric oxide dioxygenase (NODOy), EC 1.14.12.17
   NADPH + 2 Nitric oxide + 2 O2 -> H+ + NADP+ + 2 Nitrate  (cytosol)
   Genes: g.239699.CDS.1779

Genes: g.239699.CDS.1779, g.239699.CDS.2371